Triacylglycerol degradation in Gasterosteus aculeatus aculeatus

Class: Glycerolipid metabolism. Proteins placed by automatic annotation (unreviewed entries).

Member: triacylglycerol lipase (EC 3.1.1.3); hormone-sensitive lipase (EC 3.1.1.79). Genes: ENSGACG00000003234.2 (G3NFX1)
  a triacylglycerol + H2O = a diacylglycerol + a fatty acid + H(+) [RHEA:12044]
  1-(9Z-octadecenoyl)-glycerol + H2O = glycerol + (9Z)-octadecenoate + H(+) [RHEA:38487]
  1,2,3-tri-(9Z-octadecenoyl)-glycerol + H2O = di-(9Z)-octadecenoylglycerol + (9Z)-octadecenoate + H(+) [RHEA:38575]
  1,2-di-(9Z-octadecenoyl)-glycerol + (9Z)-octadecenoate + H(+) = 1,2,3-tri-(9Z-octadecenoyl)-glycerol + H2O [RHEA:38379]
  2-(9Z-octadecenoyl)-glycerol + H2O = glycerol + (9Z)-octadecenoate + H(+) [RHEA:38491]
  2-(5Z,8Z,11Z,14Z-eicosatetraenoyl)-glycerol + H2O = glycerol + (5Z,8Z,11Z,14Z)-eicosatetraenoate + H(+) [RHEA:26132]
  1,2-di-(9Z-octadecenoyl)-glycerol + H2O = (9Z-octadecenoyl)-glycerol + (9Z)-octadecenoate + H(+) [RHEA:38455]
  a monoacylglycerol + H2O = glycerol + a fatty acid + H(+) [RHEA:15245]
  all-trans-retinyl hexadecanoate + H2O = all-trans-retinol + hexadecanoate + H(+) [RHEA:13933]
  1-O-hexadecyl-2-acetyl-sn-glycerol + H2O = 1-O-hexadecyl-sn-glycerol + acetate + H(+) [RHEA:38563]
  1,2-di-(9Z-octadecenoyl)-sn-glycerol + H2O = (9Z-octadecenoyl)-glycerol + (9Z)-octadecenoate + H(+) [RHEA:39935]
  a diacylglycerol + H2O = a monoacylglycerol + a fatty acid + H(+) [RHEA:32731]
  1,3-di-(9Z-octadecenoyl)-glycerol + H2O = 1-(9Z-octadecenoyl)-glycerol + (9Z)-octadecenoate + H(+) [RHEA:39939]
  2,3-di-(9Z)-octadecenoyl-sn-glycerol + H2O = 2-(9Z-octadecenoyl)-glycerol + (9Z)-octadecenoate + H(+) [RHEA:38383]
  1,2-di-(9Z-octadecenoyl)-glycerol + H2O = 2-(9Z-octadecenoyl)-glycerol + (9Z)-octadecenoate + H(+) [RHEA:38659]
  cholesteryl (9Z-octadecenoate) + H2O = cholesterol + (9Z)-octadecenoate + H(+) [RHEA:33875]
Member: triacylglycerol lipase (EC 3.1.1.3); hormone-sensitive lipase (EC 3.1.1.79). Genes: ENSGACG00000002442.2 (G3NCY8)
  a triacylglycerol + H2O = a diacylglycerol + a fatty acid + H(+) [RHEA:12044]
  1-(9Z-octadecenoyl)-glycerol + H2O = glycerol + (9Z)-octadecenoate + H(+) [RHEA:38487]
  1,2,3-tri-(9Z-octadecenoyl)-glycerol + H2O = di-(9Z)-octadecenoylglycerol + (9Z)-octadecenoate + H(+) [RHEA:38575]
  2-(9Z-octadecenoyl)-glycerol + H2O = glycerol + (9Z)-octadecenoate + H(+) [RHEA:38491]
  1,2-di-(9Z-octadecenoyl)-glycerol + (9Z)-octadecenoate + H(+) = 1,2,3-tri-(9Z-octadecenoyl)-glycerol + H2O [RHEA:38379]
  2-(5Z,8Z,11Z,14Z-eicosatetraenoyl)-glycerol + H2O = glycerol + (5Z,8Z,11Z,14Z)-eicosatetraenoate + H(+) [RHEA:26132]
  all-trans-retinyl hexadecanoate + H2O = all-trans-retinol + hexadecanoate + H(+) [RHEA:13933]
  1,2-di-(9Z-octadecenoyl)-glycerol + H2O = (9Z-octadecenoyl)-glycerol + (9Z)-octadecenoate + H(+) [RHEA:38455]
  1,2-di-(9Z-octadecenoyl)-sn-glycerol + H2O = (9Z-octadecenoyl)-glycerol + (9Z)-octadecenoate + H(+) [RHEA:39935]
  a diacylglycerol + H2O = a monoacylglycerol + a fatty acid + H(+) [RHEA:32731]
  cholesteryl (9Z-octadecenoate) + H2O = cholesterol + (9Z)-octadecenoate + H(+) [RHEA:33875]
  2,3-di-(9Z)-octadecenoyl-sn-glycerol + H2O = 2-(9Z-octadecenoyl)-glycerol + (9Z)-octadecenoate + H(+) [RHEA:38383]
  1,2-di-(9Z-octadecenoyl)-glycerol + H2O = 2-(9Z-octadecenoyl)-glycerol + (9Z)-octadecenoate + H(+) [RHEA:38659]
  a monoacylglycerol + H2O = glycerol + a fatty acid + H(+) [RHEA:15245]
  1-O-hexadecyl-2-acetyl-sn-glycerol + H2O = 1-O-hexadecyl-sn-glycerol + acetate + H(+) [RHEA:38563]
  1,3-di-(9Z-octadecenoyl)-glycerol + H2O = 1-(9Z-octadecenoyl)-glycerol + (9Z)-octadecenoate + H(+) [RHEA:39939]
